Molybdopterin biosynthesis in Vibrio agarilyticus

Class: Cofactor biosynthesis. Proteins placed by automatic annotation (unreviewed entries).

Member: molybdopterin synthase (EC 2.8.1.12). Genes: moaE (HGP28_13540, A0A7X8YI11)
  2 [molybdopterin-synthase sulfur-carrier protein]-C-terminal-Gly-aminoethanethioate + cyclic pyranopterin phosphate + H2O = molybdopterin + 2 [molybdopterin-synthase sulfur-carrier protein]-C-terminal Gly-Gly + 2 H(+) [RHEA:26333]
Member: molybdopterin molybdotransferase (EC 2.10.1.1). Genes: HGP28_06985 (A0A7X8TPT7), moeA (HGP28_13020, A0A7X8TT45)
  adenylyl-molybdopterin + molybdate = Mo-molybdopterin + AMP + H(+) [RHEA:35047]
Member: GTP 3',8-cyclase (EC 4.1.99.22). Genes: moaA (HGP28_13560, A0A7X8YHV3)
  GTP + AH2 + S-adenosyl-L-methionine = (8S)-3',8-cyclo-7,8-dihydroguanosine 5'-triphosphate + 5'-deoxyadenosine + L-methionine + A + H(+) [RHEA:49576]
Member: cyclic pyranopterin monophosphate synthase (EC 4.6.1.17). Genes: moaC (HGP28_13550, A0A7X8YHN9)
  (8S)-3',8-cyclo-7,8-dihydroguanosine 5'-triphosphate = cyclic pyranopterin phosphate + diphosphate [RHEA:49580]
Other members. Genes: moaD (HGP28_13545, A0A7X8YHA9), moaB (HGP28_13555, A0A7X8YHT6)
